One subsystem of EMBL GEMs Thermotalea metallivorans B2 1, a genome-scale metabolic model of Thermotalea metallivorans B2 1: 4 reactions and 8 genes.
The model file names no subsystems; reactions are grouped by the subsystem or pathway that their identifiers have in BiGG, VMH, KEGG or MetaCyc, so a group may be only a fragment of its pathway.

reaction | equation | compartment | EC | gene rule | PMID
Isobutyryl-CoA mutase | Butanoyl-CoA <-> Isobutyryl-CoA | cytosol | 5.4.99.13 | WP_068557824.1 and WP_068557825.1 | -
2-ketoglutarate ferredoxin oxidoreductase | 2-Oxoglutarate + CoA + Ferredoxin (oxidized form 4:2) -> CO2 + H+ + Succinyl-CoA + Ferredoxin (reduced form 4:2) | cytosol | - | WP_068555213.1 and WP_068555214.1 and WP_068555215.1 and WP_068555216.1 | -
3-oxoacid CoA-transferase (Succinyl-CoA: acetoacetate) | Acetoacetate + Succinyl-CoA -> Acetoacetyl-CoA + Succinate | cytosol | 2.8.3.5 | WP_068555619.1 | -
Pyruvate,phosphate dikinase. | ATP + Phosphate + Pyruvate -> AMP + H+ + Phosphoenolpyruvate + Diphosphate | cytosol | 2.7.9.1 | WP_068555954.1 | -

Genes: WP_068557824.1, WP_068557825.1, WP_068555619.1, WP_068555213.1, WP_068555214.1, WP_068555215.1, WP_068555216.1, WP_068555954.1

Subsystem: Central Metabolism